Organism: Lentibacillus cibarius. Proteins placed by automatic annotation (unreviewed entries).

Sub-pathway: ppGpp from GTP
Step 1 of 2: GTP diphosphokinase (EC 2.7.6.5). Genes: FH966_14450 (A0A549YLR2)
  GTP + ATP = guanosine 3'-diphosphate 5'-triphosphate + AMP [RHEA:22088]

Not placed at a step:
Other members. Genes: FH966_01920 (A0A549YFC6), FH966_09690 (A0A549YJ83)

Pathway: ppGpp biosynthesis (purine metabolism) in Lentibacillus cibarius.
